L-lysine biosynthesis via DAP pathway in Idiomarina xiamenensis 10-D-4

Class: Amino-acid biosynthesis. Proteins placed by automatic annotation (unreviewed entries).

Sub-pathway: (S)-tetrahydrodipicolinate from L-aspartate
Step 1 of 4: aspartate kinase (EC 2.7.2.4). Genes: A10D4_07655 (K2JJW4)
  L-aspartate + ATP = 4-phospho-L-aspartate + ADP [RHEA:23776]
Step 1 of 4: aspartate kinase (EC 2.7.2.4); homoserine dehydrogenase (EC 1.1.1.3). Genes: metL (A10D4_10864, K2JZK0)
  L-aspartate + ATP = 4-phospho-L-aspartate + ADP [RHEA:23776]
  L-homoserine + NAD(+) = L-aspartate 4-semialdehyde + NADH + H(+) [RHEA:15757]
  L-homoserine + NADP(+) = L-aspartate 4-semialdehyde + NADPH + H(+) [RHEA:15761]
Step 2 of 4: aspartate-semialdehyde dehydrogenase (EC 1.2.1.11). Genes: asd (A10D4_06831, K2L1V9)
  L-aspartate 4-semialdehyde + phosphate + NADP(+) = 4-phospho-L-aspartate + NADPH + H(+) [RHEA:24284]
Step 3 of 4: 4-hydroxy-tetrahydrodipicolinate synthase (EC 4.3.3.7). Genes: dapA (A10D4_01447, K2LAL0)
  L-aspartate 4-semialdehyde + pyruvate = (2S,4S)-4-hydroxy-2,3,4,5-tetrahydrodipicolinate + H2O + H(+) [RHEA:34171]
Step 4 of 4: 4-hydroxy-tetrahydrodipicolinate reductase (EC 1.17.1.8). Genes: dapB (A10D4_06576, K2L1S0)
  (S)-2,3,4,5-tetrahydrodipicolinate + NADP(+) + H2O = (2S,4S)-4-hydroxy-2,3,4,5-tetrahydrodipicolinate + NADPH + H(+) [RHEA:35331]
  (S)-2,3,4,5-tetrahydrodipicolinate + NAD(+) + H2O = (2S,4S)-4-hydroxy-2,3,4,5-tetrahydrodipicolinate + NADH + H(+) [RHEA:35323]

Sub-pathway: LL-2,6-diaminopimelate from (S)-tetrahydrodipicolinate (succinylase route)
Step 1 of 3: 2,3,4,5-tetrahydropyridine-2,6-dicarboxylate N-succinyltransferase (EC 2.3.1.117). Genes: dapD (A10D4_04560, K2KQW8)
  (S)-2,3,4,5-tetrahydrodipicolinate + succinyl-CoA + H2O = (S)-2-succinylamino-6-oxoheptanedioate + CoA [RHEA:17325]
Step 3 of 3: succinyl-diaminopimelate desuccinylase (EC 3.5.1.18). Genes: dapE (A10D4_01472, K2LAL5)
  N-succinyl-(2S,6S)-2,6-diaminopimelate + H2O = (2S,6S)-2,6-diaminopimelate + succinate [RHEA:22608]

Sub-pathway: DL-2,6-diaminopimelate from LL-2,6-diaminopimelate
Step 1 of 1: diaminopimelate epimerase (EC 5.1.1.7). Genes: dapF (A10D4_11616, K2KD20)
  (2S,6S)-2,6-diaminopimelate = meso-2,6-diaminopimelate [RHEA:15393]

Sub-pathway: L-lysine from DL-2,6-diaminopimelate
Step 1 of 1: diaminopimelate decarboxylase (EC 4.1.1.20). Genes: lysA (A10D4_11611, K2JYY3)
  meso-2,6-diaminopimelate + H(+) = L-lysine + CO2 [RHEA:15101]
